Organism: Lotus japonicus
Source: MapMan bin assignment (PLAZA 5.0)

Genes assigned to this bin (1):
- LjContig00308g0005180

MapMan bin: Photosynthesis > photophosphorylation > photosystem II > photosynthetic acclimation > non-photochemical quenching (NPQ) > qH-type antenna quenching > NPQ-regulatory lipocalin (LCNP)
Identifier: 1.1.1.5.3.2.1
Parent bin: Photosynthesis > photophosphorylation > photosystem II > photosynthetic acclimation > non-photochemical quenching (NPQ) > qH-type antenna quenching
